Listeria monocytogenes J2-1091

Carbohydrate-active enzymes of this genome, by CAZy family (locus or protein name [GenBank protein]).
Taxonomy ID: 1639
Lineage: cellular organisms; Bacteria; Bacillati; Bacillota; Bacilli; Caryophanales; Listeriaceae; Listeria
Glycoside Hydrolases (GH) in 49 proteins; GlycosylTransferases (GT) in 16 proteins; Carbohydrate Esterases (CE) in 3 proteins; Auxiliary Activitys (AA) in 1 proteins; Carbohydrate-Binding Modules (CBM) in 10 proteins

GH1
  M638_01290 [AGR10215.1]
  M638_14000 [AGR12387.1]
  M638_05660 [AGR10933.1]
  M638_07350 [AGR11237.1]
  M638_13780 [AGR12350.1]
  M638_14075 [AGR12394.1]
  M638_00680 [AGR10114.1]
  M638_01240 [AGR10205.1]
  M638_13850 [AGR12359.1]
  M638_13535 [AGR12316.1]
GH3
  M638_11495 [AGR11966.1]
  M638_01185 [AGR10198.1]
GH4
  M638_05400 [AGR10882.1]
  M638_05470 [AGR10896.1]
GH13
  M638_07045 [AGR11184.1]
  M638_14555 [AGR12465.1]
  M638_08995 [AGR11515.1]
  M638_14100 [AGR12938.1]
  M638_14105 [AGR12398.1]
  M638_01430 [AGR10240.1]
  M638_00875 [AGR10145.1]
GH18
  M638_12280 [AGR12114.1]
GH18+CBM5
  M638_14900 [AGR12522.1]
GH23
  M638_03965 [AGR12698.1]
  M638_06405 [AGR11069.1]
GH31
  M638_14565 [AGR12467.1]
  M638_14560 [AGR12466.1]
GH31+CBM35
  M638_03010 [AGR10513.1]
GH31+CBM35+CBM35+CBM61
  M638_03020 [AGR10515.1]
GH38
  M638_12925 [AGR12236.1]
  M638_01435 [AGR12641.1]
  M638_12915 [AGR12235.1]
  M638_13355 [AGR12290.1]
  M638_13235 [AGR12267.1]
GH65
  M638_04610 [AGR10761.1]
  M638_00910 [AGR10152.1]
GH73
  M638_04170 [AGR10683.1]
  M638_08765 [AGR11477.1]
  M638_02235 [AGR10374.1]
  M638_08135 [AGR11382.1]
  M638_08760 [AGR11476.1]
GH73+CBM50+CBM50+CBM50+CBM50
  M638_01695 (MurA) [AGR10281.1]
GH94
  M638_11490 [AGR11965.1]
GH125
  M638_12910 [AGR12234.1]
GH126
  M638_12435 [AGR12143.1]
GH130
  M638_07055 [AGR11186.1]
GH140
  HK80_07800 [AGR12791.1]
GH170
  HK80_04320 [AGR11958.1]
GT2
  M638_01335 [AGR12639.1]
  M638_08155 [AGR12796.1]
  M638_05435 [AGR10889.1]
  M638_08180 [AGR12798.1]
  M638_06260 [AGR11040.1]
GT4
  M638_02460 [AGR10408.1]
  M638_02465 [AGR10409.1]
GT26
  M638_02630 [AGR10441.1]
GT28
  M638_05060 [AGR10838.1]
GT51
  M638_12330 [AGR12122.1]
  M638_03860 [AGR10655.1]
GT108
  M638_07050 [AGR11185.1]
GT119
  HK80_14015 [AGR10284.1]
  HK80_12630 (RodA) [AGR10531.1]
  HK80_12635 (RodA) [AGR10530.1]
  HK80_14010 [AGR10285.1]
CE4
  M638_13290 [AGR12278.1]
CE9
  M638_04685 [AGR10771.1]
  M638_07540 [AGR11272.1]
AA10+CBM5+CBM5
  M638_02900 [AGR10492.1]
CBM34+GH13
  M638_04585 [AGR10756.1]
CBM50
  M638_07140 [AGR11201.1]
CBM50+CBM50
  M638_05700 [AGR10941.1]
  M638_02625 [AGR10440.1]